A KEGG organism pathway
Organism: Candidatus Nitrosotenuis sp. DW1 (Prokaryotes > Archaea > Nitrososphaerota > Nitrosotenuis)
Genes are placed on KEGG's reference pathway by orthology. The organism may not use every step.

Reaction sequence 1 (genes listed for only part of it):
(1) Uroporphyrinogen III => Precorrin 2. 2 S-Adenosyl-L-methionine + Uroporphyrinogen III <=> 2 S-Adenosyl-L-homocysteine + Precorrin 2 (R03194, EC 2.1.1.107). Catalysed by uroporphyrin-III C-methyltransferase: cobA (DSQ19_02470).
(2) Precorrin 2 => Sirohydrochlorin. Precorrin 2 + NAD+ <=> Sirohydrochlorin + NADH + H+ (R03947, EC 1.3.1.76). Catalysed by precorrin-2 dehydrogenase: DSQ19_02570.
(3) Sirohydrochlorin => Cobalt-sirohydrochlorin. Reaction R05807. No gene is listed for this step.
(4) Cobalt-sirohydrochlorin => Cobalt-factor III. Cobalt-sirohydrochlorin + S-Adenosyl-L-methionine <=> Cobalt-factor III + S-Adenosyl-L-homocysteine (R05808, EC 2.1.1.151). Catalysed by precorrin-2/cobalt-factor-2 C20-methyltransferase: cobI (DSQ19_10180).
(5) Cobalt-factor III => Cobalt-precorrin 4. S-Adenosyl-L-methionine + Cobalt-factor III + Reduced acceptor <=> S-Adenosyl-L-homocysteine + Cobalt-precorrin 4 + Acceptor (R11580, EC 2.1.1.272). Catalysed by precorrin-3B C17-methyltransferase / cobalt-factor III methyltransferase: cobJ (DSQ19_00205).
(6) Cobalt-precorrin 4 => Cobalt-precorrin 5A. Cobalt-precorrin 4 + S-Adenosyl-L-methionine <=> Cobalt-precorrin 5A + S-Adenosyl-L-homocysteine (R05810, EC 2.1.1.271). Catalysed by precorrin-4/cobalt-precorrin-4 C11-methyltransferase: cbiF (DSQ19_10175).
(7) Cobalt-precorrin 5A => Cobalt-precorrin 5B. Cobalt-precorrin 5A + H2O <=> Cobalt-precorrin 5B + Acetaldehyde (R07772, EC 3.7.1.12). Catalysed by cobalt-precorrin 5A hydrolase: DSQ19_10030.
(8) Cobalt-precorrin 5B => Cobalt-precorrin 6. Reaction R07773. No gene is listed for this step.
(9) Cobalt-precorrin 6 => Cobalt-dihydro-precorrin 6. Reaction R05812. No gene is listed for this step.
(10) Cobalt-dihydro-precorrin 6 => Cobalt-precorrin 7. Cobalt-dihydro-precorrin 6 + S-Adenosyl-L-methionine <=> Cobalt-precorrin 7 + S-Adenosyl-L-homocysteine + CO2 (R07774, EC 2.1.1.196). Catalysed by cobalt-precorrin-6B (C15)-methyltransferase: cbiT (DSQ19_10185).
(11) Cobalt-precorrin 7 => Cobalt-precorrin 8. Cobalt-precorrin 7 + S-Adenosyl-L-methionine <=> Cobalt-precorrin 8 + S-Adenosyl-L-homocysteine (R07775, EC 2.1.1.289). Catalysed by cobalt-precorrin-7 (C5)-methyltransferase: DSQ19_00025.
(12) Cobalt-precorrin 8 <=> Cobyrinate (R05814, EC 5.4.99.60). Catalysed by precorrin-8X/cobalt-precorrin-8 methylmutase: DSQ19_10040.
(13) Cobyrinate => Cob(II)yrinate a,c diamide. Cobyrinate + 2 L-Glutamine + 2 ATP + 2 H2O <=> Cob(II)yrinate a,c diamide + 2 L-Glutamate + 2 ADP + 2 Orthophosphate (R05815, EC 6.3.5.11). Catalysed by cobyrinic acid a,c-diamide synthase: DSQ19_10045.

Reaction sequence 2 (genes listed for only part of it):
(1) L-Glutamyl-tRNA(Glu) => (S)-4-Amino-5-oxopentanoate. L-Glutamyl-tRNA(Glu) + NADPH + H+ <=> (S)-4-Amino-5-oxopentanoate + tRNA(Glu) + NADP+ (R04109, EC 1.2.1.70). Catalysed by glutamyl-tRNA reductase: DSQ19_02565, hemA (DSQ19_03150).
(2) (S)-4-Amino-5-oxopentanoate => 5-Aminolevulinate. 5-Aminolevulinate <=> (S)-4-Amino-5-oxopentanoate (R02272, EC 5.4.3.8). Catalysed by glutamate-1-semialdehyde 2,1-aminomutase: hemL (DSQ19_02460), DSQ19_05980.
(3) 5-Aminolevulinate => Porphobilinogen. 2 5-Aminolevulinate <=> Porphobilinogen + 2 H2O (R00036, EC 4.2.1.24). Catalysed by porphobilinogen synthase: DSQ19_02560.
(4) Porphobilinogen => Hydroxymethylbilane. 4 Porphobilinogen + H2O <=> Hydroxymethylbilane + 4 Ammonia (R00084, EC 2.5.1.61). Catalysed by hydroxymethylbilane synthase: DSQ19_02465.
(5) Hydroxymethylbilane => Uroporphyrinogen III. Hydroxymethylbilane <=> Uroporphyrinogen III + H2O (R03165, EC 4.2.1.75). Catalysed by uroporphyrinogen-III synthase: DSQ19_02475.
(6) Uroporphyrinogen III => Precorrin 2. Reaction R03194 (cobA), as in step 1 of reaction sequence 1.
(7) Precorrin 2 => Sirohydrochlorin. Reaction R03947 (DSQ19_02570), as in step 2 of reaction sequence 1.
(8) Sirohydrochlorin => Siroheme. Reaction R02864. No gene is listed for this step.

Reaction sequence 3 (genes listed for only part of it):
(1) Cob(II)yrinate a,c diamide => Adenosyl cobyrinate a,c diamide. 2 ATP + 2 Cob(II)yrinate a,c diamide + [Reduced NADPH---hemoprotein reductase] <=> 2 Triphosphate + 2 Adenosyl cobyrinate a,c diamide + [Oxidized NADPH---hemoprotein reductase] (R12184, EC 2.5.1.17). Catalysed by cob(I)alamin adenosyltransferase: DSQ19_05145; cob(I)alamin adenosyltransferase: cobO (DSQ19_10050).
(2) Adenosyl cobyrinate a,c diamide => Adenosyl cobyrinate hexaamide. Adenosyl cobyrinate a,c diamide + 4 L-Glutamine + 4 ATP + 4 H2O <=> Adenosyl cobyrinate hexaamide + 4 L-Glutamate + 4 Orthophosphate + 4 ADP (R05225, EC 6.3.5.10). Catalysed by adenosylcobyric acid synthase: DSQ19_01285.
(3) Adenosyl cobyrinate hexaamide => Adenosyl cobinamide. ATP + Adenosyl cobyrinate hexaamide + (R)-1-Aminopropan-2-ol <=> ADP + Orthophosphate + Adenosyl cobinamide (R07302, EC 6.3.1.10). Catalysed by adenosylcobinamide-phosphate synthase: DSQ19_01290.
(4) Adenosyl cobinamide => Adenosyl cobinamide phosphate. Reaction R05221 or R06558. No gene is listed for this step.
- Alternative to steps 3-4: Adenosyl cobyrinate hexaamide => Adenosyl cobinamide phosphate. Adenosyl cobyrinate hexaamide + D-1-Aminopropan-2-ol O-phosphate + ATP <=> Adenosyl cobinamide phosphate + ADP + Orthophosphate (R06529, EC 6.3.1.10). Catalysed by adenosylcobinamide-phosphate synthase: DSQ19_01290.
(5) Adenosyl cobinamide phosphate => Adenosine-GDP-cobinamide. Adenosyl cobinamide phosphate + GTP <=> Adenosine-GDP-cobinamide + Diphosphate (R05222, EC 2.7.7.62). Catalysed by adenosylcobinamide-phosphate guanylyltransferase: DSQ19_01300.
(6) New starting compound: Dimethylbenzimidazole => N1-(5-Phospho-alpha-D-ribosyl)-5,6-dimethylbenzimidazole. Reaction R04148. No gene is listed for this step.
(7) N1-(5-Phospho-alpha-D-ribosyl)-5,6-dimethylbenzimidazole => alpha-Ribazole. Reaction R04594. No gene is listed for this step.
(8) Adenosine-GDP-cobinamide + alpha-Ribazole => Cobamide coenzyme. Cobamide coenzyme + GMP <=> Adenosine-GDP-cobinamide + alpha-Ribazole (R05223, EC 2.7.8.26). Catalysed by adenosylcobinamide-GDP ribazoletransferase: cobS (DSQ19_01295).

Reaction sequence 4 (genes listed for only part of it):
(1) Uroporphyrinogen III => Precorrin 2. Reaction R03194 (cobA), as in step 1 of reaction sequence 1.
(2) Precorrin 2 => Precorrin 3A. S-Adenosyl-L-methionine + Precorrin 2 <=> S-Adenosyl-L-homocysteine + Precorrin 3A + H+ (R03948, EC 2.1.1.130). Catalysed by precorrin-2/cobalt-factor-2 C20-methyltransferase: cobI.
(3) Precorrin 3A => Precorrin 3B. Reaction R05217. No gene is listed for this step.
(4) Precorrin 3B => Precorrin 4. S-Adenosyl-L-methionine + Precorrin 3B <=> S-Adenosyl-L-homocysteine + Precorrin 4 (R05180, EC 2.1.1.131). Catalysed by precorrin-3B C17-methyltransferase / cobalt-factor III methyltransferase: cobJ.
(5) Precorrin 4 => Precorrin 5. S-Adenosyl-L-methionine + Precorrin 4 <=> S-Adenosyl-L-homocysteine + Precorrin 5 (R05181, EC 2.1.1.133). Catalysed by precorrin-4/cobalt-precorrin-4 C11-methyltransferase: cbiF.
(6) Precorrin 5 => Precorrin 6X. Reaction R05219. No gene is listed for this step.
(7) Precorrin 6X => Precorrin 6Y. Reaction R05150. No gene is listed for this step.
(8) Precorrin 6Y => Precorrin 8X. Reaction R05149. No gene is listed for this step.
(9) Precorrin 8X <=> Hydrogenobyrinate (R05177, EC 5.4.99.61). Catalysed by precorrin-8X/cobalt-precorrin-8 methylmutase: DSQ19_10040.
(10) Hydrogenobyrinate => Hydrogenobyrinate a,c diamide. Hydrogenobyrinate + 2 L-Glutamine + 2 ATP + 2 H2O <=> Hydrogenobyrinate a,c diamide + 2 Orthophosphate + 2 L-Glutamate + 2 ADP (R05224, EC 6.3.5.9). Catalysed by cobyrinic acid a,c-diamide synthase: DSQ19_10045.
(11) Hydrogenobyrinate a,c diamide => Cob(II)yrinate a,c diamide. Reaction R05227. No gene is listed for this step.

Further reactions:
- L-Glutamate => L-Glutamyl-tRNA(Glu). tRNA(Glu) + L-Glutamate + ATP <=> L-Glutamyl-tRNA(Glu) + Diphosphate + AMP (R05578, EC 6.1.1.17). Catalysed by glutamyl-tRNA synthetase: DSQ19_01705.
- Siroheme => 12,18-Didecarboxysiroheme. Siroheme <=> 12,18-Didecarboxysiroheme + 2 CO2 (R12000, EC 4.1.1.111). Catalysed by siroheme decarboxylase: DSQ19_02575.
- Cob(I)yrinate a,c diamide => Adenosyl cobyrinate a,c diamide. Cob(I)yrinate a,c diamide + ATP <=> Adenosyl cobyrinate a,c diamide + Triphosphate (R05220, EC 2.5.1.17). Catalysed by cob(I)alamin adenosyltransferase: DSQ19_05145; cob(I)alamin adenosyltransferase: cobO.
- Protoporphyrin => Magnesium protoporphyrin. ATP + Protoporphyrin + Magnesium cation + H2O <=> ADP + Orthophosphate + Magnesium protoporphyrin + 2 H+ (R03877, EC 6.6.1.1). Catalysed by magnesium chelatase subunit I: DSQ19_01795.
- Heme => Heme O. Heme + H2O + trans,trans-Farnesyl diphosphate <=> Heme O + Diphosphate (R07411, EC 2.5.1.141). Catalysed by heme o synthase: DSQ19_01265, DSQ19_06855.
- Cob(I)alamin => Cobamide coenzyme. ATP + Cob(I)alamin <=> Triphosphate + Cobamide coenzyme (R01492, EC 2.5.1.17). Catalysed by cob(I)alamin adenosyltransferase: DSQ19_05145; cob(I)alamin adenosyltransferase: cobO.
- L-Threonine O-3-phosphate => D-1-Aminopropan-2-ol O-phosphate. L-Threonine O-3-phosphate <=> D-1-Aminopropan-2-ol O-phosphate + CO2 (R06530, EC 4.1.1.81). Catalysed by threonine-phosphate decarboxylase: DSQ19_01280.
- Cobinamide => Adenosyl cobinamide. ATP + Cobinamide <=> Triphosphate + Adenosyl cobinamide (R07268, EC 2.5.1.17). Catalysed by cob(I)alamin adenosyltransferase: DSQ19_05145; cob(I)alamin adenosyltransferase: cobO.

The pathway described above: Porphyrin metabolism - Candidatus Nitrosotenuis sp. DW1
KEGG pathway niu00860
Class: Metabolism > Metabolism of cofactors and vitamins
